# Cell cycle organisation > germline development > gamete fusion

Organism: Allium sativum
Source: MapMan bin assignment (PLAZA 5.0)

Cell cycle organisation > germline development > gamete fusion > gamete membrane fusogen (HAP2) (1):
- Asa7G03154

Cell cycle organisation > germline development > gamete fusion > gamete fusion factor (DMP8-9) (1):
- Asa3G03254

Cell cycle organisation > germline development > gamete fusion > gamete adhesion factor (GEX2) (1):
Asa8G02018

Cell cycle organisation > germline development > gamete fusion > gamete interaction factor (EC1) (9):
Asa4G06415, Asa5G01847, Asa7G04287, Asa7G04290, Asa8G06188, Asa4G06418, Asa7G02016, Asa7G04296, Asa6G04262

Identifier: 13.7.2
Parent bin: Cell cycle organisation > germline development
Child terms with annotated genes: Cell cycle organisation > germline development > gamete fusion > gamete membrane fusogen (HAP2) (1); Cell cycle organisation > germline development > gamete fusion > gamete fusion factor (DMP8-9) (1); Cell cycle organisation > germline development > gamete fusion > gamete adhesion factor (GEX2) (1); Cell cycle organisation > germline development > gamete fusion > gamete interaction factor (EC1) (9)
